Organism: Mus musculus (translated from human by orthology)
Evidence: text mining, prediction, high-throughput screens or automatic expansion of pathway diagrams; not curated as such by hand

Text-mined or predicted regulation:
Transcription factors without a cited paper, each regulates transcription of [this gene product]: Cebpa, Ctcf, Egr1, Esr1, Fos, Foxa1, Gata3, Hnf4a, Stat1, Tal1, Tfap2c [PAZAR, DoRothEA confidence D]

Target: 4930590J08Rik
Identifier: Q8CDN1
Protein name: Protein FAM194C